NAD(+) biosynthesis in Vicugna pacos

Class: Cofactor biosynthesis. Proteins placed by automatic annotation (unreviewed entries).

Sub-pathway: nicotinamide D-ribonucleotide from 5-phospho-alpha-D-ribose 1-diphosphate and nicotinamide
Step 1 of 1: nicotinamide phosphoribosyltransferase (EC 2.4.2.12). Genes: NAMPT (A0A6J3AQ35)
  beta-nicotinamide D-ribonucleotide + diphosphate = 5-phospho-alpha-D-ribose 1-diphosphate + nicotinamide + H(+) [RHEA:16149]

Sub-pathway: quinolinate from L-kynurenine
Step 1 of 3: kynurenine 3-monooxygenase (EC 1.14.13.9). Genes: KMO (A0A6J0ACI3)
  L-kynurenine + NADPH + O2 + H(+) = 3-hydroxy-L-kynurenine + NADP(+) + H2O [RHEA:20545]
Step 2 of 3: kynureninase (EC 3.7.1.3). Genes: KYNU (A0A6I9HWX3)
  3-hydroxy-L-kynurenine + H2O = 3-hydroxyanthranilate + L-alanine + H(+) [RHEA:25143]
  L-kynurenine + H2O = anthranilate + L-alanine + H(+) [RHEA:16813]
Step 3 of 3: 3-hydroxyanthranilate 3,4-dioxygenase (EC 1.13.11.6). Genes: HAAO (A0A6I9IIS4)
  3-hydroxyanthranilate + O2 = (2Z,4Z)-2-amino-3-carboxymuconate 6-semialdehyde [RHEA:17953]

Sub-pathway: nicotinate D-ribonucleotide from quinolinate
Step 1 of 1: nicotinate-nucleotide diphosphorylase (carboxylating) (EC 2.4.2.19). Genes: QPRT (A0A6I9I4C9)
  nicotinate beta-D-ribonucleotide + CO2 + diphosphate = quinolinate + 5-phospho-alpha-D-ribose 1-diphosphate + 2 H(+) [RHEA:12733]

Sub-pathway: deamido-NAD(+) from nicotinate D-ribonucleotide
Step 1 of 1: nicotinate-nucleotide adenylyltransferase (EC 2.7.7.18); nicotinamide-nucleotide adenylyltransferase (EC 2.7.7.1). Genes: NMNAT3 (A0A6I9ISV6), NMNAT1 (A0A6J3B267)
  nicotinate beta-D-ribonucleotide + ATP + H(+) = deamido-NAD(+) + diphosphate [RHEA:22860]
  beta-nicotinamide D-ribonucleotide + ATP + H(+) = diphosphate + NAD(+) [RHEA:21360]

Sub-pathway: NAD(+) from deamido-NAD(+) (L-Gln route)
Step 1 of 1: NAD(+) synthase (glutamine-hydrolyzing) (EC 6.3.5.1). Genes: NADSYN1 (A0A6I9IHR9)
  deamido-NAD(+) + L-glutamine + ATP + H2O = L-glutamate + AMP + diphosphate + NAD(+) + H(+) [RHEA:24384]
